Protein ubiquitination in Setophaga kirtlandii

Class: Protein modification. Proteins placed by automatic annotation (unreviewed entries).

Member: small monomeric GTPase (EC 3.6.5.2). Genes: Rab40c (SETKIR_R05094, A0A7L0QNN7)
  GTP + H2O = GDP + phosphate + H(+) [RHEA:19669]
Other members. Genes: Klhl15 (SETKIR_R14222, A0A7L0Q549), Rnf138 (SETKIR_R12955, A0A7L0Q5B1), Spsb1 (SETKIR_R12276, A0A7L0Q755), Cish (SETKIR_R00454, A0A7L0Q7C3), Asb5 (SETKIR_R05423, A0A7L0Q7G8), Asb11 (SETKIR_R10868, A0A7L0Q7S4), Dtx3l_0 (SETKIR_R09309, A0A7L0Q8K9), March11 (SETKIR_R00831, A0A7L0Q925), Traf6 (SETKIR_R13454, A0A7L0Q9P6), Rnf182_0 (SETKIR_R09622, A0A7L0Q9S9), Fbxo31 (SETKIR_R12649, A0A7L0QA83), Fbxo43 (SETKIR_R12140, A0A7L0QAV4), Ube4a (SETKIR_R07478, A0A7L0QAZ4), March4 (SETKIR_R06104, A0A7L0QBD8), Klhl3 (SETKIR_R10821, A0A7L0QBX9), Anapc2 (SETKIR_R05408, A0A7L0QC42), Asb1 (SETKIR_R10018, A0A7L0QCV8), Ubr1 (SETKIR_R13107, A0A7L0QDJ0), Uhrf1 (SETKIR_R08217, A0A7L0QDL1), Rnf20 (SETKIR_R02901, A0A7L0QDM6), Smurf1 (SETKIR_R04903, A0A7L0QEM6), Socs6 (SETKIR_R02885, A0A7L0QEN1), Tulp4 (SETKIR_R10795, A0A7L0QF05), Socs3 (SETKIR_R09045, A0A7L0QF67), Prkn (SETKIR_R09320, A0A7L0QFB2), Uba6 (SETKIR_R13415, A0A7L0QG25), Dtx3 (SETKIR_R14843, A0A7L0QG90), Dtx1 (SETKIR_R01403, A0A7L0QGJ5), Hecw1 (SETKIR_R12548, A0A7L0QGU0), Rnf146 (SETKIR_R04551, A0A7L0QH63), Asb10 (SETKIR_R00386, A0A7L0QHN5), Crbn (SETKIR_R01191, A0A7L0QJN0), Rad18 (SETKIR_R08571, A0A7L0QK99), Anapc16 (SETKIR_R03582, A0A7L0QM28), Rnf2 (SETKIR_R04674, A0A7L0QMB0), Sh3rf1 (SETKIR_R02160, A0A7L0QME1), Ltn1_0 (SETKIR_R02597, A0A7L0QN63), Fbxo5 (SETKIR_R05008, A0A7L0QNA0), Socs4 (SETKIR_R11129, A0A7L0QNS1), Ltn1_1 (SETKIR_R02598, A0A7L0QP53), Cul4a (SETKIR_R02225, A0A7L0QPI3), Klhl25 (SETKIR_R04763, A0A7L0QPS8), Rnf185 (SETKIR_R10957, A0A7L0QPW4), Nedd4 (SETKIR_R10390, A0A7L0QPW9), Klhl22 (SETKIR_R12715, A0A7L0QQ41), Cul3 (SETKIR_R00163, A0A7L0QRD7), Socs2 (SETKIR_R09532, A0A7L0QT55), Cul4b (SETKIR_R03863, A0A7L0QTA6), Mylip (SETKIR_R05416, A0A7L0QTS8), Socs1_1 (SETKIR_R00726, A0A7L0QTX4), Klhl21 (SETKIR_R04590, A0A7L0QTY9), Asb6 (SETKIR_R02601, A0A7L0QUF8), Znrf3 (SETKIR_R03689, A0A7L0QUV1), Dcaf13 (SETKIR_R09364, A0A7L0QVD7), Ube4b (SETKIR_R04597, A0A7L0QVM2), Mkrn1_1 (SETKIR_R11009, A0A7L0QW49), Asb4 (SETKIR_R06451, A0A7L0QWP8), Klhl36 (SETKIR_R06775, A0A7L0QWY1), Asb12 (SETKIR_R07366, A0A7L0QX57), Mib1 (SETKIR_R06264, A0A7L0QXC8), Fbxo25 (SETKIR_R09449, A0A7L0QYA3), Spsb3 (SETKIR_R02152, A0A7L0QYU3), Kctd21 (SETKIR_R08515, A0A7L0QZ17), Socs5 (SETKIR_R09260, A0A7L0QZG1), Rnf166 (SETKIR_R00876, A0A7L0QZJ9), Dtx3l_1 (SETKIR_R09008, A0A7L0QZK6), Neurl2 (SETKIR_R07435, A0A7L0R004), Fbxo45 (SETKIR_R14549, A0A7L0R009), Asb2 (SETKIR_R04497, A0A7L0R0S5), Wsb2 (SETKIR_R01340, A0A7L0R138), Rnf182_1 (SETKIR_R13401, A0A7L0R1B2), Cbl (SETKIR_R08231, A0A7L0R1D4), Asb14 (SETKIR_R10491, A0A7L0R1U4), Siah3 (SETKIR_R03229, A0A7L0R298), Prpf19 (SETKIR_R13430, A0A7L0R2I5), Nedd4l (SETKIR_R03899, A0A7L0R2Z3), Tiparp (SETKIR_R11030, A0A7L0R3M4), Ubr2 (SETKIR_R07212, A0A7L0R3Y2), Dtx2 (SETKIR_R10991, A0A7L0R3Z1), Cul1 (SETKIR_R02876, A0A7L0R474), Siah1 (SETKIR_R06549, A0A7L0R4K4), Ddb1 (SETKIR_R13432, A0A7L0R4Y8), Spsb4 (SETKIR_R03912, A0A7L0R574), Wsb1 (SETKIR_R00501, A0A7L0R5H3), Dtx4 (SETKIR_R11327, A0A7L0R5I4), Chfr (SETKIR_R07792, A0A7L0R6Y0), Rnf152 (SETKIR_R13018, A0A7L0R726), Fbxo32 (SETKIR_R10996, A0A7L0R771), Rnf114 (SETKIR_R03717, A0A7L0R798), Hectd1 (SETKIR_R09599, A0A7L0R8T5), Asb7 (SETKIR_R00057, A0A7L0R984), Rnf43 (SETKIR_R09506, A0A7L0R9A1), Asb3 (SETKIR_R03666, A0A7L0R9K5), Cblb (SETKIR_R02741, A0A7L0RA09), Trip12 (SETKIR_R02118, A0A7L0RB81)
